# Virion - Ebolavirus, Lyssavirus and Morbillivirus - Tetraodon nigroviridis (spotted green pufferfish)
KEGG pathway tng03265
Organism: Tetraodon nigroviridis (spotted green pufferfish) (Eukaryotes > Animals > Fishes > other Teleostei)
The steps and any description are KEGG's general ones. This genome's genes are matched to them by orthology.
Only part of this genome's gene assignments is listed here.
Class: Genetic Information Processing > Information processing in viruses

[Genes]
  GSTEN00034081G001: unnamed protein product [K02583]
  GSTEN00035027G001: unnamed protein product [K02583]
  GSTEN00023443G001: unnamed protein product [K04007]
  GSTEN00018725G001: unnamed protein product [K04803]
  GSTEN00031449G001: unnamed protein product [K04803]
  GSTEN00006159G001: unnamed protein product [K06491]
  GSTEN00015814G001: unnamed protein product [K06491]
  GSTEN00030041G001: unnamed protein product [K06491]
  GSTEN00027641G001: unnamed protein product [K12385]
